Organism: Corythaixoides concolor. Proteins placed by automatic annotation (unreviewed entries).

Sub-pathway: isopentenyl diphosphate from (R)-mevalonate
Step 1 of 3: mevalonate kinase (EC 2.7.1.36). Genes: Mvk (CORCON_R04526, A0A7L0F8Y0)
  (R)-mevalonate + ATP = (R)-5-phosphomevalonate + ADP + H(+) [RHEA:17065]

Not placed at a step:
Other members. Genes: Pmvk (CORCON_R03442, A0A7L0FYH4)

Pathway: isopentenyl diphosphate biosynthesis via mevalonate pathway (isoprenoid biosynthesis) in Corythaixoides concolor.
